Aminoacyl-tRNA biosynthesis - Actinomyces slackii
KEGG pathway asla00970
Organism: Actinomyces slackii (Prokaryotes > Bacteria > Actinomycetota > Actinomyces)
Projected from a reference pathway through KEGG orthologs, so not all of it need apply to this organism.
Class: Genetic Information Processing > Translation

[Reactions]
* L-Tyrosine => L-Tyrosyl-tRNA(Tyr). ATP + L-Tyrosine + tRNA(Tyr) <=> AMP + Diphosphate + L-Tyrosyl-tRNA(Tyr) (R02918, EC 6.1.1.1). Catalysed by tyrosyl-tRNA synthetase: tyrS (NCTC11923_02131).
* L-Alanine => L-Alanyl-tRNA. ATP + L-Alanine + tRNA(Ala) <=> AMP + Diphosphate + L-Alanyl-tRNA (R03038, EC 6.1.1.7). Catalysed by alanyl-tRNA synthetase: NCTC11923_01079, alaS (NCTC11923_01979).
* L-Arginine => L-Arginyl-tRNA(Arg). ATP + L-Arginine + tRNA(Arg) <=> AMP + Diphosphate + L-Arginyl-tRNA(Arg) (R03646, EC 6.1.1.19). Catalysed by arginyl-tRNA synthetase: argS (NCTC11923_02426).
* L-Asparaginyl-tRNA(Asn) => L-Aspartyl-tRNA(Asn). L-Asparaginyl-tRNA(Asn) + L-Glutamate + Orthophosphate + ADP <=> L-Aspartyl-tRNA(Asn) + L-Glutamine + ATP + H2O (R04212, EC 6.3.5.6). Catalysed by aspartyl-tRNA(Asn)/glutamyl-tRNA(Gln) amidotransferase subunit A: gatA (NCTC11923_01295); aspartyl-tRNA(Asn)/glutamyl-tRNA(Gln) amidotransferase subunit B: gatB (NCTC11923_01296); aspartyl-tRNA(Asn)/glutamyl-tRNA(Gln) amidotransferase subunit C: gatC (NCTC11923_01294).
* L-Cysteine => L-Cysteinyl-tRNA(Cys). ATP + L-Cysteine + tRNA(Cys) <=> AMP + Diphosphate + L-Cysteinyl-tRNA(Cys) (R03650, EC 6.1.1.16). Catalysed by cysteinyl-tRNA synthetase: cysS (NCTC11923_00177).
* Glutaminyl-tRNA => L-Glutamyl-tRNA(Gln). Glutaminyl-tRNA + L-Glutamate + Orthophosphate + ADP <=> L-Glutamyl-tRNA(Gln) + L-Glutamine + ATP + H2O (R03905, EC 6.3.5.7). Catalysed by aspartyl-tRNA(Asn)/glutamyl-tRNA(Gln) amidotransferase subunit A: gatA; aspartyl-tRNA(Asn)/glutamyl-tRNA(Gln) amidotransferase subunit B: gatB; aspartyl-tRNA(Asn)/glutamyl-tRNA(Gln) amidotransferase subunit C: gatC.
* Glycine => Glycyl-tRNA(Gly). ATP + Glycine + tRNA(Gly) <=> AMP + Diphosphate + Glycyl-tRNA(Gly) (R03654, EC 6.1.1.14). Catalysed by glycyl-tRNA synthetase: glyQS (NCTC11923_01673).
* L-Histidine => L-Histidyl-tRNA(His). ATP + L-Histidine + tRNA(His) <=> AMP + Diphosphate + L-Histidyl-tRNA(His) (R03655, EC 6.1.1.21). Catalysed by histidyl-tRNA synthetase: hisS (NCTC11923_01996).
* L-Isoleucine => L-Isoleucyl-tRNA(Ile). ATP + L-Isoleucine + tRNA(Ile) <=> AMP + Diphosphate + L-Isoleucyl-tRNA(Ile) (R03656, EC 6.1.1.5). Catalysed by isoleucyl-tRNA synthetase: ileS (NCTC11923_02321).
* L-Leucine => L-Leucyl-tRNA. ATP + L-Leucine + tRNA(Leu) <=> AMP + Diphosphate + L-Leucyl-tRNA (R03657, EC 6.1.1.4). Catalysed by leucyl-tRNA synthetase: leuS (NCTC11923_01623).
* L-Lysine => L-Lysyl-tRNA. ATP + L-Lysine + tRNA(Lys) <=> AMP + Diphosphate + L-Lysyl-tRNA (R03658, EC 6.1.1.6). Catalysed by lysyl-tRNA synthetase, class II: lysX (NCTC11923_01010).
* L-Methionine => L-Methionyl-tRNA. ATP + L-Methionine + tRNA(Met) <=> AMP + Diphosphate + L-Methionyl-tRNA (R03659, EC 6.1.1.10). Catalysed by methionyl-tRNA synthetase: metG (NCTC11923_00288).
* L-Methionyl-tRNA + 10-Formyltetrahydrofolate <=> Tetrahydrofolate + N-Formylmethionyl-tRNA (R03940, EC 2.1.2.9). Catalysed by methionyl-tRNA formyltransferase: fmt (NCTC11923_01946).
* L-Phenylalanine => L-Phenylalanyl-tRNA(Phe). ATP + L-Phenylalanine + tRNA(Phe) <=> AMP + Diphosphate + L-Phenylalanyl-tRNA(Phe) (R03660, EC 6.1.1.20). Catalysed by phenylalanyl-tRNA synthetase alpha chain: pheS (NCTC11923_02147); phenylalanyl-tRNA synthetase beta chain: pheT (NCTC11923_02146).
* L-Proline => L-Prolyl-tRNA(Pro). ATP + L-Proline + tRNA(Pro) <=> AMP + Diphosphate + L-Prolyl-tRNA(Pro) (R03661, EC 6.1.1.15). Catalysed by prolyl-tRNA synthetase: proS (NCTC11923_02253).
* L-Serine => L-Seryl-tRNA(Ser). ATP + L-Serine + tRNA(Ser) <=> AMP + Diphosphate + L-Seryl-tRNA(Ser) (R03662, EC 6.1.1.11). Catalysed by seryl-tRNA synthetase: serS (NCTC11923_00389).
* L-Threonine => L-Threonyl-tRNA(Thr). ATP + L-Threonine + tRNA(Thr) <=> AMP + Diphosphate + L-Threonyl-tRNA(Thr) (R03663, EC 6.1.1.3). Catalysed by threonyl-tRNA synthetase: thrS (NCTC11923_02020).
* L-Tryptophan => L-Tryptophanyl-tRNA(Trp). ATP + L-Tryptophan + tRNA(Trp) <=> AMP + Diphosphate + L-Tryptophanyl-tRNA(Trp) (R03664, EC 6.1.1.2). Catalysed by tryptophanyl-tRNA synthetase: trpS2 (NCTC11923_01356).
* L-Valine => L-Valyl-tRNA(Val). ATP + L-Valine + tRNA(Val) <=> AMP + Diphosphate + L-Valyl-tRNA(Val) (R03665, EC 6.1.1.9). Catalysed by valyl-tRNA synthetase: valS (NCTC11923_02340).
* L-Aspartate => L-Aspartyl-tRNA(Asp). tRNA(Asp) + L-Aspartate + ATP <=> L-Aspartyl-tRNA(Asp) + Diphosphate + AMP (R05577, EC 6.1.1.12). Catalysed by aspartyl-tRNA synthetase: aspS (NCTC11923_01988).
* L-Glutamate => L-Glutamyl-tRNA(Glu). tRNA(Glu) + L-Glutamate + ATP <=> L-Glutamyl-tRNA(Glu) + Diphosphate + AMP (R05578, EC 6.1.1.17). Catalysed by glutamyl-tRNA synthetase: gltX (NCTC11923_01490).
* L-Serine => L-Seryl-tRNA(Sec). ATP + L-Serine + tRNA(Sec) <=> AMP + Diphosphate + L-Seryl-tRNA(Sec) (R08218, EC 6.1.1.11). Catalysed by seryl-tRNA synthetase: serS.

[Other genes on the map]
* NCTC11923_02368: tRNA-Arg [K14219]
* NCTC11923_02080: tRNA-Asn [K14220]
* NCTC11923_00915: tRNA-Asp [K14221]
* NCTC11923_01495: tRNA-Glu [K14224]
